Adenosylcobalamin biosynthesis in Halobacillus aidingensis

Class: Cofactor biosynthesis. Proteins placed by automatic annotation (unreviewed entries).

Sub-pathway: adenosylcobalamin from cob(II)yrinate a,c-diamide
Step 2 of 7: corrinoid adenosyltransferase (EC 2.5.1.17). Genes: SAMN05421677_1175 (A0A1H0S499)
  2 cob(II)yrinate a,c diamide + reduced [electron-transfer flavoprotein] + 2 ATP = 2 adenosylcob(III)yrinate a,c-diamide + 2 triphosphate + oxidized [electron-transfer flavoprotein] + 3 H(+) [RHEA:11528]
  2 cob(II)alamin + reduced [electron-transfer flavoprotein] + 2 ATP = 2 adenosylcob(III)alamin + 2 triphosphate + oxidized [electron-transfer flavoprotein] + 3 H(+) [RHEA:28671]
